Isopentenyl diphosphate biosynthesis via DXP pathway in Mesorhizobium delmotii

Class: Isoprenoid biosynthesis. Proteins placed by automatic annotation (unreviewed entries).

Sub-pathway: isopentenyl diphosphate from 1-deoxy-D-xylulose 5-phosphate
Step 3 of 6: 4-(cytidine 5'-diphospho)-2-C-methyl-D-erythritol kinase (EC 2.7.1.148). Genes: ispE (BQ8482_111484, A0A2P9AEK2)
  4-CDP-2-C-methyl-D-erythritol + ATP = 4-CDP-2-C-methyl-D-erythritol 2-phosphate + ADP + H(+) [RHEA:18437]
Step 4 of 6: 2-C-methyl-D-erythritol 2,4-cyclodiphosphate synthase (EC 4.6.1.12); 2-C-methyl-D-erythritol 4-phosphate cytidylyltransferase (EC 2.7.7.60). Genes: ispDF (BQ8482_60180, A0A2P9AVM7)
  4-CDP-2-C-methyl-D-erythritol 2-phosphate = 2-C-methyl-D-erythritol 2,4-cyclic diphosphate + CMP [RHEA:23864]
  2-C-methyl-D-erythritol 4-phosphate + CTP + H(+) = 4-CDP-2-C-methyl-D-erythritol + diphosphate [RHEA:13429]
Step 5 of 6: (E)-4-hydroxy-3-methylbut-2-enyl-diphosphate synthase (flavodoxin) (EC 1.17.7.3). Genes: ispG (BQ8482_350107, A0A2P9AQN6)
  (2E)-4-hydroxy-3-methylbut-2-enyl diphosphate + oxidized [flavodoxin] + H2O + 2 H(+) = 2-C-methyl-D-erythritol 2,4-cyclic diphosphate + reduced [flavodoxin] [RHEA:43604]
Step 6 of 6: 4-hydroxy-3-methylbut-2-enyl diphosphate reductase (EC 1.17.7.4). Genes: ispH (BQ8482_111553, A0A2P9AET3)
  isopentenyl diphosphate + 2 oxidized [2Fe-2S]-[ferredoxin] + H2O = (2E)-4-hydroxy-3-methylbut-2-enyl diphosphate + 2 reduced [2Fe-2S]-[ferredoxin] + 2 H(+) [RHEA:24488]
  dimethylallyl diphosphate + 2 oxidized [2Fe-2S]-[ferredoxin] + H2O = (2E)-4-hydroxy-3-methylbut-2-enyl diphosphate + 2 reduced [2Fe-2S]-[ferredoxin] + 2 H(+) [RHEA:24825]
